Fatty acid biosynthesis in Rhizobium gallicum bv. gallicum R602sp

Class: Lipid metabolism. Proteins placed by automatic annotation (unreviewed entries).

Member: enoyl-[acyl-carrier-protein] reductase (NADH) (EC 1.3.1.9). Genes: fabI-1 (RGR602_CH00149, A0A0B4WYX9), fabI-2 (RGR602_CH00988, A0A0B4X1A3)
  a 2,3-saturated acyl-[ACP] + NAD(+) = a (2E)-enoyl-[ACP] + NADH + H(+) [RHEA:10240]
Member: beta-ketoacyl-[acyl-carrier-protein] synthase III (EC 2.3.1.180). Genes: fabH-1 (RGR602_CH01410, A0A0B4X2H4)
  malonyl-[ACP] + acetyl-CoA + H(+) = 3-oxobutanoyl-[ACP] + CO2 + CoA [RHEA:12080]
Member: 3-hydroxyacyl-[acyl-carrier-protein] dehydratase (EC 4.2.1.59); trans-2-decenoyl-[acyl-carrier-protein] isomerase (EC 5.3.3.14). Genes: fabA (RGR602_CH00151, A0A0B4WY98)
  a (3R)-hydroxyacyl-[ACP] = a (2E)-enoyl-[ACP] + H2O [RHEA:13097]
  (3R)-hydroxydecanoyl-[ACP] = (2E)-decenoyl-[ACP] + H2O [RHEA:41860]
  (2E)-decenoyl-[ACP] = (3Z)-decenoyl-[ACP] [RHEA:23568]
Member: 3-oxoacyl-[acyl-carrier-protein] reductase (EC 1.1.1.100). Genes: nodG (RGR602_CH01338, A0A0B4X1R2)
  a (3R)-hydroxyacyl-[ACP] + NADP(+) = a 3-oxoacyl-[ACP] + NADPH + H(+) [RHEA:17397]
Member: beta-ketoacyl-[acyl-carrier-protein] synthase I (EC 2.3.1.41); beta-ketoacyl-[acyl-carrier-protein] synthase II (EC 2.3.1.179). Genes: fabF-1 (RGR602_CH00306, A0A0B4WZH5), fabF-2 (RGR602_CH01340, A0A0B4X289)
  a fatty acyl-[ACP] + malonyl-[ACP] + H(+) = a 3-oxoacyl-[ACP] + holo-[ACP] + CO2 [RHEA:22836]
  (9Z)-hexadecenoyl-[ACP] + malonyl-[ACP] + H(+) = 3-oxo-(11Z)-octadecenoyl-[ACP] + holo-[ACP] + CO2 [RHEA:55040]
Other members. Genes: acpP (RGR602_CH01339, A0A0B4X0G9), accB-1 (RGR602_CH01530, A0A0B4X2U2), accB-2 (RGR602_PC01987, A0A0B4XH13)
